DNA replication in Arachis duranensis

Class: Genetic information processing. Proteins placed by automatic annotation (unreviewed entries).

Member: ribonucleoside-diphosphate reductase (EC 1.17.4.1). Genes: LOC107480342 (A0A6P4CSC5)
  a 2'-deoxyribonucleoside 5'-diphosphate + [thioredoxin]-disulfide + H2O = a ribonucleoside 5'-diphosphate + [thioredoxin]-dithiol [RHEA:23252]
